Organism: Candidatus Protochlamydia naegleriophila. Proteins placed by automatic annotation (unreviewed entries).

Other members. Genes: folK (PNK_0409, A0A0U5J8E4)

Pathway: tetrahydrofolate biosynthesis (cofactor biosynthesis) in Candidatus Protochlamydia naegleriophila.
